L-proline degradation into L-glutamate in Amycolatopsis jiangsuensis

Class: Amino-acid degradation. Proteins placed by automatic annotation (unreviewed entries).

Sub-pathway: L-glutamate from L-proline
Step 1 of 2: proline dehydrogenase (EC 1.5.5.2). Genes: BJY18_002206 (A0A840IQ99)
  L-proline + a quinone = (S)-1-pyrroline-5-carboxylate + a quinol + H(+) [RHEA:23784]
Step 2 of 2: L-glutamate gamma-semialdehyde dehydrogenase (EC 1.2.1.88). Genes: BJY18_002207 (A0A840IU21)
  L-glutamate 5-semialdehyde + NAD(+) + H2O = L-glutamate + NADH + 2 H(+) [RHEA:30235]
